DTTP biosynthesis in Botrimarina hoheduenensis

Class: Pyrimidine metabolism. Proteins placed by automatic annotation (unreviewed entries).

Member: thymidylate synthase (EC 2.1.1.45). Genes: thyA (Pla111_15770, A0A5C5W8Y7)
  dUMP + (6R)-5,10-methylene-5,6,7,8-tetrahydrofolate = 7,8-dihydrofolate + dTMP [RHEA:12104]
